MapMan bin: Coenzyme metabolism > phylloquinone biosynthesis
Species: Acer truncatum
Database: MapMan bin assignment (PLAZA 5.0)
Identifier: 7.14
Parent bin: Coenzyme metabolism
Child terms with annotated genes: Coenzyme metabolism > phylloquinone biosynthesis > salvage phytyl-diphosphate biosynthesis (1); Coenzyme metabolism > phylloquinone biosynthesis > isochorismate synthase (ICS) (1); Coenzyme metabolism > phylloquinone biosynthesis > multifunctional phylloquinone biosynthesis protein (PHYLLO) (1); Coenzyme metabolism > phylloquinone biosynthesis > 2-succinylbenzoate:CoA ligase (MenE) (1); Coenzyme metabolism > phylloquinone biosynthesis > 1,4-dihydroxy-2-naphthoyl-CoA synthase (MenB/DHNS) (1); Coenzyme metabolism > phylloquinone biosynthesis > 1,4-dihydroxy-2-naphthoyl-CoA thioesterase (MenH/DHNAT) (1); Coenzyme metabolism > phylloquinone biosynthesis > 1,4-dihydroxy-2-naphtoate-phytyltransferase (MenA/ABC4) (1); Coenzyme metabolism > phylloquinone biosynthesis > 2-phytyl-1,4-naphthoquinone methyltransferase (MenG) (1)

Coenzyme metabolism > phylloquinone biosynthesis > salvage phytyl-diphosphate biosynthesis (1):
Atru.chr2.2008

Coenzyme metabolism > phylloquinone biosynthesis > isochorismate synthase (ICS) (1):
- Atru.chr9.2308

Coenzyme metabolism > phylloquinone biosynthesis > multifunctional phylloquinone biosynthesis protein (PHYLLO) (1):
Atru.chr11.1518

Coenzyme metabolism > phylloquinone biosynthesis > 2-succinylbenzoate:CoA ligase (MenE) (1):
- Atru.chr10.844

Coenzyme metabolism > phylloquinone biosynthesis > 1,4-dihydroxy-2-naphthoyl-CoA synthase (MenB/DHNS) (1):
Atru.chr11.2052

Coenzyme metabolism > phylloquinone biosynthesis > 1,4-dihydroxy-2-naphthoyl-CoA thioesterase (MenH/DHNAT) (1):
Atru.chr4.3184

Coenzyme metabolism > phylloquinone biosynthesis > 1,4-dihydroxy-2-naphtoate-phytyltransferase (MenA/ABC4) (1):
- Atru.chr6.1184

Coenzyme metabolism > phylloquinone biosynthesis > 2-phytyl-1,4-naphthoquinone methyltransferase (MenG) (1):
- Atru.chr11.2076
